Glycogen biosynthesis in Mannheimia granulomatis

Class: Glycan biosynthesis. Proteins placed by automatic annotation (unreviewed entries).

Member: starch synthase (EC 2.4.1.21). Genes: glgA (AK33_09480, A0A011P5P4)
  [(1->4)-alpha-D-glucosyl](n) + ADP-alpha-D-glucose = [(1->4)-alpha-D-glucosyl](n+1) + ADP + H(+) [RHEA:18189]
Other members. Genes: glgB (AK33_09495, A0A011MH28)
